Pyrimidine synthesis in Fusobacterium necrophorum subsp funduliforme Fnf 1007
Subsystem of AGORA2 Fusobacterium necrophorum subsp funduliforme Fnf 1007, a genome-scale metabolic model of Fusobacterium necrophorum subsp funduliforme Fnf 1007, version 2.01. It holds 9 reactions and 19 genes.

1. Carbamoyl-Phosphate Synthase (Glutamine-Hydrolysing), EC 6.3.5.5
   2 ATP + L-glutamine + H2O + Bicarbonate => 2 ADP + Carbamoyl phosphate + L-glutamate + 2 H+ + phosphate  (cytosol)
   Genes: 1161424.3.1701_1.peg or 1161424.3.1702_4.peg
   Rhea 18636; KEGG R00575; MetaNetX MNXR96485

2. aspartate carbamoyltransferase, EC 2.1.3.2
   L-aspartate + Carbamoyl phosphate => N-Carbamoyl-L-aspartate + H+ + phosphate  (cytosol)
   Genes: 1161424.3.2091_5.peg
   Rhea 20016; KEGG R01397; MetaNetX MNXR96080

3. Dihydroorotase, EC 3.5.2.3
   (S)-dihydroorotate + H2O <=> N-Carbamoyl-L-aspartate + H+  (cytosol)
   Genes: 1161424.3.2087_6.peg
   Rhea 24299; KEGG R01993; MetaNetX MNXR97428

4. Orotidine-5-phosphate pyrophosphate phosphoribosyltransferase, EC 2.4.2.10
   Orotate + 5-Phospho-alpha-D-ribose 1-diphosphate => Orotidine 5-phosphate + Diphosphate  (cytosol)
   Genes: 1161424.3.2086_13.peg
   MetaNetX MNXR69599

5. Orotidine-5-Phosphate Decarboxylase, EC 4.1.1.23
   H+ + Orotidine 5-phosphate => CO2 + UMP  (cytosol)
   Genes: 1161424.3.2088_14.peg
   Rhea 11599; KEGG R00965; MetaNetX MNXR102190

6. Uridine Kinase (ATP:Uridine), EC 2.7.1.213, 2.7.1.48
   ATP + Uridine => ADP + H+ + UMP  (cytosol)
   Genes: WP_005964155.1 or HMPREF1127_RS09060
   KEGG R00964; MetaNetX MNXR105162

7. uridine kinase (GTP:Uridine), EC 2.7.1.48
   GTP + Uridine => GDP + H+ + UMP  (cytosol)
   Genes: WP_005964155.1 or HMPREF1127_RS09060
   KEGG R00968; MetaNetX MNXR105163

8. uridine kinase (ITP:Uridine), EC 2.7.1.48
   ITP(3-) + Uridine => H+ + IDP(3-) + UMP  (cytosol)
   Genes: WP_005964155.1 or HMPREF1127_RS09060
   KEGG R00970; MetaNetX MNXR105164

9. yUMP synthetase, EC 4.2.1.70
   alpha-D-Ribose 5-phosphate + uracil <=> H2O + Pseudouridine 5-phosphate  (cytosol)
   Genes: ((WP_005962613.1 or HMPREF1127_RS05635) and (HMPREF1127_RS04425 or WP_005964486.1)) or (HMPREF1127_RS03190 and HMPREF1127_RS09530 and (HMPREF1127_RS06050 or HMPREF1127_RS01925 or HMPREF1127_RS06045) and unknown gene and (HMPREF1127_RS05105 or WP_005961428.1) and unknown gene)
   MetaNetX MNXR70083

Genes: 1161424.3.2091_5.peg, 1161424.3.1701_1.peg, 1161424.3.1702_4.peg, 1161424.3.2087_6.peg, 1161424.3.2088_14.peg, 1161424.3.2086_13.peg, WP_005964155.1, HMPREF1127_RS09060, WP_005962613.1, HMPREF1127_RS05635, HMPREF1127_RS04425, WP_005964486.1, HMPREF1127_RS03190, HMPREF1127_RS09530, HMPREF1127_RS06050, HMPREF1127_RS01925, HMPREF1127_RS06045, HMPREF1127_RS05105, WP_005961428.1